# Thiamine metabolism - Skermanella cutis
KEGG pathway skt00730
Organism: Skermanella cutis (Prokaryotes > Bacteria > Alphaproteobacteria > Skermanella)
The steps and any description are KEGG's general ones. This genome's genes are matched to them by orthology.
Class: Metabolism > Metabolism of cofactors and vitamins

## Thiamine biosynthesis, prokaryotes, AIR (+ DXP/glycine) => TMP/TPP (module M00895, partly present)
1) Sulfur-carrier protein => Adenylyl-[sulfur-carrier protein]. Reaction R07459. No gene is listed for this step.
2) Adenylyl-[sulfur-carrier protein] => Thiocarboxy-[sulfur-carrier protein]. Reaction R07461. No gene is listed for this step.
3) New starting compound: Glycine => Iminoglycine. Glycine + Oxygen <=> Iminoglycine + Hydrogen peroxide (R07463, EC 1.4.3.19). Catalysed by glycine oxidase: thiO (IGS68_02590).
4) 1-Deoxy-D-xylulose 5-phosphate + Iminoglycine + Thiocarboxy-[sulfur-carrier protein] => 2-[(2R,5Z)-2-Carboxy-4-methylthiazol-5(2H)-ylidene]ethyl phosphate. Reaction R10247. No gene is listed for this step.
5) 2-[(2R,5Z)-2-Carboxy-4-methylthiazol-5(2H)-ylidene]ethyl phosphate => 2-(2-Carboxy-4-methylthiazol-5-yl)ethyl phosphate. Reaction R09977. No gene is listed for this step.
6) New starting compound: Aminoimidazole ribotide => 4-Amino-2-methyl-5-(phosphooxymethyl)pyrimidine. Aminoimidazole ribotide + S-Adenosyl-L-methionine <=> 4-Amino-2-methyl-5-(phosphooxymethyl)pyrimidine + 5'-Deoxyadenosine + L-Methionine + Formate + CO (R03472, EC 4.1.99.17). Catalysed by phosphomethylpyrimidine synthase: thiC (IGS68_15130).
7) 4-Amino-2-methyl-5-(phosphooxymethyl)pyrimidine => 4-Amino-5-hydroxymethyl-2-methylpyrimidine diphosphate. ATP + 4-Amino-2-methyl-5-(phosphooxymethyl)pyrimidine <=> ADP + 4-Amino-5-hydroxymethyl-2-methylpyrimidine diphosphate (R04509, EC 2.7.4.7). Catalysed by hydroxymethylpyrimidine/phosphomethylpyrimidine kinase: thiD (IGS68_15315).
8) 4-Amino-5-hydroxymethyl-2-methylpyrimidine diphosphate + 2-(2-Carboxy-4-methylthiazol-5-yl)ethyl phosphate => Thiamin monophosphate. 4-Amino-5-hydroxymethyl-2-methylpyrimidine diphosphate + 2-(2-Carboxy-4-methylthiazol-5-yl)ethyl phosphate <=> Thiamin monophosphate + Diphosphate + CO2 (R10712, EC 2.5.1.3). Catalysed by thiamine-phosphate pyrophosphorylase: thiE (IGS68_06730).
9) Thiamin monophosphate => Thiamin diphosphate. ATP + Thiamin monophosphate <=> ADP + Thiamin diphosphate (R00617, EC 2.7.4.16). Catalysed by thiamine-monophosphate kinase: thiL (IGS68_23720).

## Thiamine salvage pathway, HMP/HET => TMP (module M00899, partly present)
1) 5-(2-Hydroxyethyl)-4-methylthiazole => 4-Methyl-5-(2-phosphooxyethyl)thiazole. Reaction R04448. No gene is listed for this step.
2) New starting compound: 4-Amino-5-hydroxymethyl-2-methylpyrimidine => 4-Amino-2-methyl-5-(phosphooxymethyl)pyrimidine. ATP + 4-Amino-5-hydroxymethyl-2-methylpyrimidine <=> ADP + 4-Amino-2-methyl-5-(phosphooxymethyl)pyrimidine (R03471, EC 2.7.1.49). Catalysed by hydroxymethylpyrimidine/phosphomethylpyrimidine kinase: thiD.
3) 4-Amino-2-methyl-5-(phosphooxymethyl)pyrimidine => 4-Amino-5-hydroxymethyl-2-methylpyrimidine diphosphate. Reaction R04509 (thiD), as in step 7 of module M00895.
4) 4-Amino-5-hydroxymethyl-2-methylpyrimidine diphosphate + 4-Methyl-5-(2-phosphooxyethyl)thiazole => Thiamin monophosphate. 4-Amino-5-hydroxymethyl-2-methylpyrimidine diphosphate + 4-Methyl-5-(2-phosphooxyethyl)thiazole <=> Diphosphate + Thiamin monophosphate (R03223, EC 2.5.1.3). Catalysed by thiamine-phosphate pyrophosphorylase: thiE.

## Further reactions
* Thiamin diphosphate => Thiamin triphosphate. Thiamin diphosphate + ADP <=> Thiamin triphosphate + AMP (R11319, EC 2.7.4.3). Catalysed by adenylate kinase: IGS68_20000.
* Thiamine => 4-Amino-5-hydroxymethyl-2-methylpyrimidine + 5-(2-Hydroxyethyl)-4-methylthiazole. Thiamine + H2O <=> 4-Amino-5-hydroxymethyl-2-methylpyrimidine + 5-(2-Hydroxyethyl)-4-methylthiazole + H+ (R02133, EC 3.5.99.2). Catalysed by thiaminase (transcriptional activator TenA): IGS68_01225, tenA (IGS68_06350).
* 4-Amino-5-aminomethyl-2-methylpyrimidine => 4-Amino-5-hydroxymethyl-2-methylpyrimidine. 4-Amino-5-aminomethyl-2-methylpyrimidine + H2O <=> 4-Amino-5-hydroxymethyl-2-methylpyrimidine + Ammonia (R09993, EC 3.5.99.2). Catalysed by thiaminase (transcriptional activator TenA): IGS68_01225, tenA.
* D-Glyceraldehyde 3-phosphate + Pyruvate => 1-Deoxy-D-xylulose 5-phosphate. Pyruvate + D-Glyceraldehyde 3-phosphate <=> 1-Deoxy-D-xylulose 5-phosphate + CO2 (R05636, EC 2.2.1.7). Catalysed by 1-deoxy-D-xylulose-5-phosphate synthase: dxs (IGS68_09660).
* [Enzyme]-cysteine + L-Cysteine => [Enzyme]-S-sulfanylcysteine. [Enzyme]-cysteine + L-Cysteine <=> [Enzyme]-S-sulfanylcysteine + L-Alanine (R07460, EC 2.8.1.7). Catalysed by cysteine desulfurase: IGS68_06365, IGS68_09195, nifS (IGS68_09320), IGS68_13760.
